Pathway: altered insulin-like growth factor signaling pathway
Species: Chinchilla lanigera
Database: Rat Genome Database Pathway Ontology annotations
Identifier: PW:0000510
Parent terms: is a insulin-like growth factor signaling pathway; is a altered peptide and protein hormone signaling pathway
Evidence codes: ISO sequence orthology

Genes annotated directly (1):
- Igf1 (insulin like growth factor 1): ISO PMID:15996002
